Organism: Erigeron canadensis
Source: MapMan bin assignment (PLAZA 5.0)

Genes assigned to this bin (2):
- ECA234G1026
- ECA240G2411

MapMan bin: Chromatin organisation > DNA methylation > RNA-directed DNA methylation (RdDM) pathway > DNA methylation accessory complex (DDR) > component DRD1
Identifier: 12.5.1.14.1
Parent bin: Chromatin organisation > DNA methylation > RNA-directed DNA methylation (RdDM) pathway > DNA methylation accessory complex (DDR)
